# Oxidative phosphorylation - Capsicum annuum (peppers)
KEGG pathway cann00190
Organism: Capsicum annuum (peppers) (Eukaryotes > Plants > Eudicots > Nightshade family)
Derived from the reference map by orthology, which does not show that the pathway is active here.
Class: Metabolism > Energy metabolism

[Reactions]
  Succinate + Quinone => Fumarate + Hydroquinone. Quinone + Succinate <=> Hydroquinone + Fumarate (R02164, EC 1.3.5.1). Catalysed by succinate dehydrogenase (ubiquinone) flavoprotein subunit: 107859955; succinate dehydrogenase (ubiquinone) iron-sulfur subunit: 107870847, 107860713; succinate dehydrogenase (ubiquinone) cytochrome b560 subunit: sdh3 (19989013); succinate dehydrogenase (ubiquinone) subunit 4: sdh4 (19989063).
  Ubiquinone + NADH + H+ => Ubiquinol + NAD+. Ubiquinone + NADH + H+ + 4 H+ <=> Ubiquinol + NAD+ + 4 H+ (R11945, EC 7.1.1.2). Catalysed by NADH-ubiquinone oxidoreductase chain 1: nad1 (19989177); NADH-ubiquinone oxidoreductase chain 2: nad2 (19988969), 124886983; NADH-ubiquinone oxidoreductase chain 3: nad3 (19989078); NADH-ubiquinone oxidoreductase chain 4: nad4 (19988996), 124897057; NADH-ubiquinone oxidoreductase chain 4L: nad4L (19988966); NADH-ubiquinone oxidoreductase chain 5: nad5 (19988965), 124886414; NADH-ubiquinone oxidoreductase chain 6: nad6 (19989132), 124899985; NADH dehydrogenase (ubiquinone) Fe-S protein 1: 107850552; NADH dehydrogenase (ubiquinone) Fe-S protein 2: nad7 (19988957), 124894324; NADH dehydrogenase (ubiquinone) Fe-S protein 3: nad9 (19989101); NADH dehydrogenase (ubiquinone) Fe-S protein 7: 107861752, 107871014; NADH dehydrogenase (ubiquinone) Fe-S protein 8: 107840403, 107845690; NADH dehydrogenase (ubiquinone) flavoprotein 1: 107860600; NADH dehydrogenase (ubiquinone) flavoprotein 2: 107863842; NAD(P)H-quinone oxidoreductase subunit 1: ndhA (13540287); NAD(P)H-quinone oxidoreductase subunit 2: ndhB (13540267), ndhB (13540303), 124889797; NAD(P)H-quinone oxidoreductase subunit 3: ndhC (13540221); NAD(P)H-quinone oxidoreductase subunit 4: ndhD (13540282); NAD(P)H-quinone oxidoreductase subunit 4L: ndhE (13540284); NAD(P)H-quinone oxidoreductase subunit 5: ndhF (13540278), 124892237; NAD(P)H-quinone oxidoreductase subunit 6: ndhG (13540285); NAD(P)H-quinone oxidoreductase subunit H: ndhH (13540288), 124891363; NAD(P)H-quinone oxidoreductase subunit I: ndhI (13540286); NAD(P)H-quinone oxidoreductase subunit J: ndhJ (13540219), 124894472; NAD(P)H-quinone oxidoreductase subunit K: ndhK (13540220), 124891334.
  Ubiquinone + Succinate <=> Ubiquinol + Fumarate (R13223, EC 1.3.5.1). Catalysed by succinate dehydrogenase (ubiquinone) flavoprotein subunit: 107859955; succinate dehydrogenase (ubiquinone) iron-sulfur subunit: 107870847, 107860713.

[Other genes on the map]
  107860179: NADH dehydrogenase [ubiquinone] iron-sulfur protein 4, mitochondrial [K03937]
  107851153: NADH dehydrogenase [ubiquinone] iron-sulfur protein 5-B isoform X2 [K03938]
  107862934: NADH dehydrogenase [ubiquinone] iron-sulfur protein 6, mitochondrial [K03939]
  107875823: NADH dehydrogenase [ubiquinone] 1 alpha subcomplex subunit 1 [K03945]
  107874626: NADH dehydrogenase [ubiquinone] 1 alpha subcomplex subunit 2 [K03946]
  107873396: uncharacterized protein LOC107873396 isoform X1 [K03949]
  107863197: probable NADH dehydrogenase [ubiquinone] 1 alpha subcomplex subunit 5, mitochondrial [K03949]
  107851667: NADH dehydrogenase [ubiquinone] 1 alpha subcomplex subunit 6 isoform X1 [K03950]
  107869413: NADH dehydrogenase [ubiquinone] 1 alpha subcomplex subunit 6 [K03950]
  107866031: NADH dehydrogenase [ubiquinone] 1 alpha subcomplex subunit 8-B [K03952]
  107842518: NADH dehydrogenase [ubiquinone] 1 alpha subcomplex subunit 9, mitochondrial [K03953]
  107870044: acyl carrier protein 2, mitochondrial [K03955]
  107844335: acyl carrier protein 1, mitochondrial [K03955]
  107851496: acyl carrier protein 3, mitochondrial [K03955]
  107862949: probable NADH dehydrogenase [ubiquinone] 1 alpha subcomplex subunit 12 [K11352]
  107864530: NADH dehydrogenase [ubiquinone] 1 alpha subcomplex subunit 13-B [K11353]
  107870455: NADH dehydrogenase [ubiquinone] 1 beta subcomplex subunit 7 [K03963]
  107840480: NADH dehydrogenase [ubiquinone] 1 beta subcomplex subunit 9 [K03965]
  107861637: NADH dehydrogenase [ubiquinone] 1 beta subcomplex subunit 10-B isoform X1 [K03966]
  107850722: NADH dehydrogenase [ubiquinone] 1 beta subcomplex subunit 10-B [K03966]
  107859474: external alternative NAD(P)H-ubiquinone oxidoreductase B2, mitochondrial isoform X2 [K03885; EC 1.6.5.9]
  107845473: external alternative NAD(P)H-ubiquinone oxidoreductase B1, mitochondrial [K03885; EC 1.6.5.9]
  107873416: internal alternative NAD(P)H-ubiquinone oxidoreductase A1, mitochondrial [K03885; EC 1.6.5.9]
  107877302: external alternative NAD(P)H-ubiquinone oxidoreductase B1, mitochondrial-like [K03885; EC 1.6.5.9]
  107859437: internal alternative NAD(P)H-ubiquinone oxidoreductase A2, mitochondrial [K03885; EC 1.6.5.9]
  107878316: external alternative NAD(P)H-ubiquinone oxidoreductase B3, mitochondrial [K03885; EC 1.6.5.9]
  107870343: cytochrome b-c1 complex subunit Rieske, mitochondrial [K00411; EC 7.1.1.8]
  cob (19989030): apocytochrome b [K00412]
  107876134: cytochrome c1-1, heme protein, mitochondrial isoform X1 [K00413]
  107860743: cytochrome c1-2, heme protein, mitochondrial [K00413]
  107864012: cytochrome b-c1 complex subunit 6 [K00416]
  107839056: cytochrome b-c1 complex subunit 7 isoform X1 [K00417]
  107848043: cytochrome b-c1 complex subunit 9 [K00419]
  107875657: cytochrome b-c1 complex subunit 9, mitochondrial [K00419]
  107843651: cytochrome b-c1 complex subunit 9, mitochondrial [K00419]
  107844092: protoheme IX farnesyltransferase, mitochondrial [K02257; EC 2.5.1.141]
  cox3 (19989064): cytochrome oxidase subunit 3 [K02262]
  cox1 (19988988): cytochrome oxidase subunit 1 [K02256; EC 7.1.1.9]
  107855101: LOW QUALITY PROTEIN: cytochrome c oxidase subunit 2 [K02261]
  cox2 (19989172): cytochrome oxidase subunit 2 [K02261]
  124898705: cytochrome c oxidase subunit 2 [K02261]
  107852051: cytochrome c oxidase subunit 5b-1, mitochondrial isoform X1 [K02265]
  107876041: putative cytochrome c oxidase subunit 5b-like [K02265]
  107860146: cytochrome c oxidase subunit 6a, mitochondrial [K02266]
  107854242: cytochrome c oxidase subunit 6b-2 [K02267]
  107867452: cytochrome c oxidase subunit 6b-1 [K02267]
  107851056: cytochrome c oxidase subunit 6b-1 isoform X1 [K02267]
  107847986: cytochrome c oxidase assembly protein COX11, mitochondrial isoform X1 [K02258]
  107851663: cytochrome c oxidase assembly protein COX15 isoform X1 [K02259; EC 1.17.99.9]
  107872782: cytochrome c oxidase copper chaperone 1 [K02260]
  107878661: cytochrome c oxidase copper chaperone 2 [K02260]
  107839844: cytochrome c [K08738]
  107855089: LOW QUALITY PROTEIN: ATP synthase subunit alpha, chloroplastic [K02111; EC 7.1.2.2, 7.2.2.1]
  atpA (13540189): ATP synthase CF1 alpha subunit [K02111; EC 7.1.2.2, 7.2.2.1]
  124893415: ATP synthase subunit alpha, chloroplastic-like [K02111; EC 7.1.2.2, 7.2.2.1]
  124894970: ATP synthase subunit alpha, chloroplastic [K02111; EC 7.1.2.2, 7.2.2.1]
  orf498 (19989158): hypothetical protein [K02112; EC 7.1.2.2, 7.2.2.1]
  107849097: ATP synthase subunit beta, chloroplastic-like [K02112; EC 7.1.2.2, 7.2.2.1]
  atpB (13540225): ATP synthase CF1 beta subunit [K02112; EC 7.1.2.2, 7.2.2.1]
  124894915: LOW QUALITY PROTEIN: ATP synthase subunit beta, chloroplastic-like [K02112; EC 7.1.2.2, 7.2.2.1]
  107863703: ATP synthase gamma chain, chloroplastic [K02115]
  107859585: ATP synthase gamma chain, chloroplastic [K02115]
  107870894: ATP synthase delta chain, chloroplastic [K02113]
  107851209: ATP synthase delta chain, chloroplastic [K02113]
  orf147 (19989159): hypothetical protein [K02114]
  atpE (13540224): ATP synthase CF1 epsilon subunit [K02114]
  124899373: ATP synthase epsilon chain, chloroplastic [K02114]
  124889229: ATP synthase epsilon chain, chloroplastic-like [K02114]
  124889405: ATP synthase epsilon chain, chloroplastic-like [K02114]
  124892839: ATP synthase epsilon chain, chloroplastic-like [K02114]
  124893993: ATP synthase epsilon chain, chloroplastic-like [K02114]
  124894359: ATP synthase epsilon chain, chloroplastic-like [K02114]
  atpI (13540192): ATP synthase CF0 subunit IV [K02108]
  107872840: ATP synthase subunit b', chloroplastic [K02109]
  atpF (13540190): ATP synthase CF0 subunit I [K02109]
  orfB (19989065): hypothetical protein [K02109]
  124897757: 30S ribosomal protein S2, chloroplastic-like [K02109]
  124899374: putative ATP synthase protein YMF19 [K02109]
  124891043: LOW QUALITY PROTEIN: ATP synthase subunit b, chloroplastic-like [K02109]
  124894971: ATP synthase subunit b, chloroplastic-like [K02109]
  atpH (13540191): ATP synthase CF0 subunit III [K02110]
  124888525: ATP synthase subunit c, chloroplastic [K02110]
  atp1 (19989019): ATP synthase F1 subunit 1 [K02132]
  orf470 (19989116): hypothetical protein [K02132]
  124893869: ATP synthase subunit alpha, mitochondrial [K02132]
  107852833: ATP synthase subunit beta, mitochondrial [K02133; EC 7.1.2.2]
  107860094: ATP synthase subunit beta, mitochondrial [K02133; EC 7.1.2.2]
  107847386: ATP synthase subunit beta, mitochondrial [K02133; EC 7.1.2.2]
  107862321: ATP synthase subunit gamma, mitochondrial [K02136]
  107871153: ATP synthase subunit delta', mitochondrial [K02134]
  107873355: ATP synthase subunit delta', mitochondrial [K02134]
  107865786: ATP synthase subunit epsilon, mitochondrial [K02135]
  107855843: ATP synthase subunit epsilon, mitochondrial [K02135]
  107851316: ATP synthase subunit epsilon, mitochondrial [K02135]
  107839176: ATP synthase subunit O, mitochondrial [K02137]
  atp6 (19989043): ATP synthase F0 subunit 6 [K02126]
  atp9 (19989017): ATP synthase F0 subunit 9 [K02128]
  124889593: LOW QUALITY PROTEIN: ATP synthase subunit 9, mitochondrial [K02128]
  107856684: ATP synthase subunit d, mitochondrial isoform X1 [K02138]
  107848023: ATP synthase subunit d, mitochondrial [K02138]
  107877983: uncharacterized protein LOC107877983 [K02140]
  107840950: uncharacterized protein LOC107840950 [K02140]
  107855885: V-type proton ATPase catalytic subunit A [K02145; EC 7.1.2.2]
  107850414: V-type proton ATPase catalytic subunit A [K02145; EC 7.1.2.2]
  107845374: V-type proton ATPase subunit B 1 isoform X1 [K02147]
  107840591: V-type proton ATPase subunit B2 [K02147]
  107859236: V-type proton ATPase subunit C isoform X1 [K02148]
  107862863: V-type proton ATPase subunit C [K02148]
  107867812: V-type proton ATPase subunit D [K02149]
  107843272: V-type proton ATPase subunit D [K02149]
  107854989: V-type proton ATPase subunit E [K02150]
  107864404: V-type proton ATPase subunit E [K02150]
  107841992: V-type proton ATPase subunit E2-like [K02150]
  107858894: V-type proton ATPase subunit F [K02151]
  107871474: V-type proton ATPase subunit G 2 [K02152]
  107861104: V-type proton ATPase subunit G [K02152]
  107851124: V-type proton ATPase subunit G 1 [K02152]
  107876310: V-type proton ATPase subunit H [K02144]
  107840802: V-type proton ATPase subunit H isoform X1 [K02144]
  107875430: V-type proton ATPase subunit a1 [K02154]
  107840462: V-type proton ATPase subunit a3 [K02154]
  107847583: V-type proton ATPase subunit a1 [K02154]
  107866912: V-type proton ATPase 16 kDa proteolipid subunit [K02155]
  107845659: V-type proton ATPase subunit c1 [K02155]
  107840485: V-type proton ATPase subunit c1 isoform X2 [K02155]
  107851034: V-type proton ATPase subunit c1 [K02155]
  107859898: V-type proton ATPase subunit c2 [K02155]
  107839044: V-type proton ATPase subunit c''1 [K03661]
  107876138: V-type proton ATPase subunit c''1 [K03661]
  107854548: V-type proton ATPase subunit d2 [K02146]
  107863951: V-type proton ATPase subunit e1 [K02153]
  107864415: V-type proton ATPase subunit e1 [K02153]
  107877668: ATPase 6, plasma membrane-type [K01535; EC 7.1.2.1]
  107860525: plasma membrane ATPase 1-like [K01535; EC 7.1.2.1]
  107862484: plasma membrane ATPase 1 [K01535; EC 7.1.2.1]
  107875939: plasma membrane ATPase 1 isoform X1 [K01535; EC 7.1.2.1]
  107853095: plasma membrane ATPase 1 [K01535; EC 7.1.2.1]
  107867809: plasma membrane ATPase 1 isoform X1 [K01535; EC 7.1.2.1]
  107877967: plasma membrane ATPase 4 [K01535; EC 7.1.2.1]
  107862007: plasma membrane ATPase 4 [K01535; EC 7.1.2.1]
  107840811: ATPase 8, plasma membrane-type [K01535; EC 7.1.2.1]
  107858300: soluble inorganic pyrophosphatase [K01507; EC 3.6.1.1]
  107857430: soluble inorganic pyrophosphatase PPA1-like isoform X1 [K01507; EC 3.6.1.1]
  107863537: soluble inorganic pyrophosphatase PPA1 [K01507; EC 3.6.1.1]
  107840122: soluble inorganic pyrophosphatase 6, chloroplastic [K01507; EC 3.6.1.1]
  107842902: soluble inorganic pyrophosphatase 4 [K01507; EC 3.6.1.1]
  107851159: soluble inorganic pyrophosphatase PPA1 [K01507; EC 3.6.1.1]

[Modules complete in this genome]
  NADH:ubiquinone oxidoreductase, mitochondria (M00142)
  NADH dehydrogenase (ubiquinone) Fe-S protein/flavoprotein complex, mitochondria (M00143)
  NAD(P)H:quinone oxidoreductase, chloroplasts and cyanobacteria (M00145)
  Succinate dehydrogenase (ubiquinone) (M00148)
  Cytochrome bc1 complex respiratory unit (M00151)
  F-type ATPase, prokaryotes and chloroplasts (M00157)
